Arginine biosynthesis - Mycobacterium lacus
KEGG pathway mlj00220
Organism: Mycobacterium lacus (Prokaryotes > Bacteria > Actinomycetota > Mycobacterium)
Genes are placed on KEGG's reference pathway by orthology. The organism may not use every step.
Only part of this genome's gene assignments is listed here.
Class: Metabolism > Amino acid metabolism

## Ornithine-ammonia cycle (module M00978, complete in this genome)
Step 1: Ammonia => L-Glutamine. ATP + L-Glutamate + Ammonia <=> ADP + Orthophosphate + L-Glutamine (R00253, EC 6.3.1.2). Catalysed by glutamine synthetase: glnA3 (MLAC_18330), glnA1 (MLAC_22300), glnA2 (MLAC_22340), glnA4 (MLAC_27950).
Step 2: L-Glutamine => Carbamoyl phosphate. 2 ATP + L-Glutamine + HCO3- + H2O <=> 2 ADP + Orthophosphate + L-Glutamate + Carbamoyl phosphate (R00575, EC 6.3.5.5). Catalysed by carbamoyl-phosphate synthase large subunit: carB (MLAC_12500); carbamoyl-phosphate synthase small subunit: carA (MLAC_12490).
Step 3: Carbamoyl phosphate => L-Citrulline. Carbamoyl phosphate + L-Ornithine <=> Orthophosphate + L-Citrulline (R01398, EC 2.1.3.3). Catalysed by ornithine carbamoyltransferase: argF (MLAC_15520).
Step 4: L-Citrulline => N-(L-Arginino)succinate. ATP + L-Citrulline + L-Aspartate <=> AMP + Diphosphate + N-(L-Arginino)succinate (R01954, EC 6.3.4.5). Catalysed by argininosuccinate synthase: argG (MLAC_15540).
Step 5: N-(L-Arginino)succinate => L-Arginine. N-(L-Arginino)succinate <=> Fumarate + L-Arginine (R01086, EC 4.3.2.1). Catalysed by argininosuccinate lyase: argH (MLAC_15550).
Step 6: L-Arginine => CO2 + Ammonia. L-Arginine + 2 H2O <=> L-Ornithine + CO2 + 2 Ammonia (R13308, EC 3.5.3.27). Catalysed by arginine dihydrolase: MLAC_23830.

## Ornithine biosynthesis, glutamate => ornithine (module M00028, complete in this genome)
Step 1: L-Glutamate => N-Acetyl-L-glutamate. Acetyl-CoA + L-Glutamate <=> CoA + N-Acetyl-L-glutamate (R00259, EC 2.3.1.1). Catalysed by amino-acid N-acetyltransferase: argA (MLAC_26770); glutamate N-acetyltransferase / amino-acid N-acetyltransferase: argJ (MLAC_15490); N-acetylglutamate synthase: MLAC_37370.
Step 2: N-Acetyl-L-glutamate => N-Acetyl-L-glutamate 5-phosphate. ATP + N-Acetyl-L-glutamate <=> ADP + N-Acetyl-L-glutamate 5-phosphate (R02649, EC 2.7.2.8). Catalysed by acetylglutamate kinase: argB (MLAC_15500).
Step 3: N-Acetyl-L-glutamate 5-phosphate => N-Acetyl-L-glutamate 5-semialdehyde. N-Acetyl-L-glutamate 5-semialdehyde + Orthophosphate + NADP+ <=> N-Acetyl-L-glutamate 5-phosphate + NADPH + H+ (R03443, EC 1.2.1.38). Catalysed by N-acetyl-gamma-glutamyl-phosphate reductase: argC (MLAC_15480).
Step 4: N-Acetyl-L-glutamate 5-semialdehyde => N-Acetylornithine. N-Acetylornithine + 2-Oxoglutarate <=> N-Acetyl-L-glutamate 5-semialdehyde + L-Glutamate (R02283, EC 2.6.1.11). Catalysed by acetylornithine/N-succinyldiaminopimelate aminotransferase: argD (MLAC_15510).
Step 5: N-Acetylornithine <=> L-Ornithine. N-Acetylornithine + L-Glutamate <=> L-Ornithine + N-Acetyl-L-glutamate (R02282, EC 2.3.1.35). Catalysed by glutamate N-acetyltransferase / amino-acid N-acetyltransferase: argJ.

## Further reactions
L-Glutamate <=> Ammonia. L-Glutamate + NAD+ + H2O <=> 2-Oxoglutarate + Ammonia + NADH + H+ (R00243, EC 1.4.1.2). Catalysed by glutamate dehydrogenase: gdh (MLAC_25570).
L-Arginine <=> L-Citrulline. L-Arginine + H2O <=> L-Citrulline + Ammonia (R00552, EC 3.5.3.6). Catalysed by arginine deiminase: arcA (MLAC_31590).
L-Glutamine => Ammonia. L-Glutamine + H2O <=> L-Glutamate + Ammonia (R00256, EC 3.5.1.2, 6.3.5.5). Catalysed by carbamoyl-phosphate synthase large subunit: carB; carbamoyl-phosphate synthase small subunit: carA; phosphoribosylformylglycinamidine synthase subunit PurQ / glutaminase: purQ (MLAC_01180).
Urea => Ammonia + HCO3-. Urea + 2 H2O <=> HCO3- + 2 Ammonia (R13420, EC 3.5.1.5). Catalysed by urease subunit alpha: ureC (MLAC_17900); urease subunit beta: ureB (MLAC_17890); urease subunit gamma: ureA (MLAC_17880).
2-Oxoglutarate => L-Glutamate. L-Alanine + 2-Oxoglutarate <=> Pyruvate + L-Glutamate (R00258, EC 2.6.1.2). Catalysed by alanine-synthesizing transaminase: aspC (MLAC_38470).

## Modules complete in this genome
Ornithine biosynthesis, glutamate => ornithine (M00028)
Arginine biosynthesis, ornithine => arginine (M00844)
Ornithine-ammonia cycle (M00978)
